A KEGG organism pathway
Organism: Haloplanus rubicundus CBA1112 (Prokaryotes > Archaea > Methanobacteriota > Haloplanus)
Genes are placed on KEGG's reference pathway by orthology. The organism may not use every step.

[Reactions]
* UDP-glucose <=> UDP-glucuronate. UDP-glucose + H2O + 2 NAD+ <=> UDP-glucuronate + 2 NADH + 2 H+ (R00286, EC 1.1.1.22). Catalysed by UDPglucose 6-dehydrogenase: DU484_15305.
* D-Altronate => 2-Dehydro-3-deoxy-D-gluconate. D-Altronate <=> 2-Dehydro-3-deoxy-D-gluconate + H2O (R01540, EC 4.2.1.7). Catalysed by altronate dehydratase small subunit: DU484_04890; altronate dehydratase large subunit: DU484_04885, DU484_04895.
* 4-Deoxy-L-threo-hex-4-enopyranuronate <=> 5-Dehydro-4-deoxy-D-glucuronate (R13196, EC 4.2.99.25). Catalysed by unsaturated pyranuronate lyase: DU484_05140, DU484_17405.

Name of this pathway: Pentose and glucuronate interconversions - Haloplanus rubicundus CBA1112
KEGG pathway haq00040
Class: Metabolism > Carbohydrate metabolism
